Organism: Rattus norvegicus (translated from human by orthology)
Evidence: text mining, prediction, high-throughput screens or automatic expansion of pathway diagrams; not curated as such by hand

Text-mined or predicted regulation:
Transcription factors without a cited paper, each regulates transcription of [this gene product]: A0A8I5ZMQ8, A6IHU9, Egr1, Foxa1, Hnf4a [PAZAR, DoRothEA confidence D]; A6I0N3 [JASPAR, ReMap, DoRothEA confidence C]; Arid2, Etv1, Hbp1, Maf, Maz, Mbd3, Mnt, Sox9, Srebf2, Zbtb7a, Zc3h8, Zhx2, Znf740 [ReMap, DoRothEA confidence D]; Etv4 [HOCOMOCO, ReMap, DoRothEA confidence C]; Nr3c1 [ENCODE-proximal]; Tfap2c [HOCOMOCO, PAZAR, DoRothEA confidence C]

Target: Eif4b
Identifier: F7FBH3